Gut microbiome atlas model msp_0920: Phenylalanine, tyrosine and tryptophan biosynthesis
Organism: unclassified Prevotellaceae (metagenomic species pangenome msp_0920)
18 reactions.
The model file names no subsystems; reactions are grouped by the subsystem or pathway that their identifiers have in BiGG, VMH, KEGG or MetaCyc, so a group may be only a fragment of its pathway.

1. L-Serine hydro-lyase (adding indoleglycerol-phosphate) (rxn00474), EC 4.2.1.20
   L-Serine + indol -> H2O + L-Tryptophan  (cytosol)

2. L-Arogenate hydro-lyase (decarboxylating) (rxn00490), EC 4.2.1.51, 4.2.1.91
   H+ + Pretyrosine -> H2O + CO2 + L-Phenylalanine  (cytosol)

3. Phosphoenolpyruvate:D-erythrose-4-phosphate (rxn01332), EC 2.5.1.54, 4.1.2.15
   H2O + Phosphoenolpyruvate + D-Erythrose4-phosphate -> Phosphate + H+ + DAHP  (cytosol)

4. 2-Dehydro-3-deoxy-D-arabino-heptonate 7-phosphate phosphate-lyase (rxn02212), EC 4.2.3.4, 4.6.1.3
   DAHP -> Phosphate + H+ + 5-Dehydroquinate  (cytosol)

5. 3-Dehydroquinate hydro-lyase (rxn02213), EC 4.2.1.10
   5-Dehydroquinate -> H2O + 3-Dehydroshikimate  (cytosol)

6. Shikimate:NADP+ 5-oxidoreductase (rxn01740), EC 1.1.1.25, 1.1.1.282
   NADP + Shikimate <-> NADPH + H+ + 3-Dehydroshikimate  (cytosol)

7. (1S,2R)-1-C-(indol-3-yl)glycerol 3-phosphate (rxn01682), EC 4.1.2.8, 4.2.1.20
   Glyceraldehyde3-phosphate + indol -> Indoleglycerol phosphate  (cytosol)

8. ATP:shikimate 3-phosphotransferase (rxn01739), EC 2.7.1.71
   ATP + Shikimate -> ADP + 3-phosphoshikimate  (cytosol)

9. Phosphoenolpyruvate:3-phosphoshikimate (rxn02476), EC 2.5.1.19
   Phosphoenolpyruvate + 3-phosphoshikimate <-> Phosphate + H+ + 5-O--1-Carboxyvinyl-3-phosphoshikimate  (cytosol)

10. 5-O-(1-Carboxyvinyl)-3-phosphoshikimate phosphate-lyase (rxn01255), EC 4.2.3.5
   5-O--1-Carboxyvinyl-3-phosphoshikimate -> Phosphate + H+ + Chorismate  (cytosol)

11. Chorismate pyruvate-lyase (amino-accepting) (rxn00726), EC 4.1.3.27
   NH3 + Chorismate -> H2O + Pyruvate + H+ + Anthranilate  (cytosol)

12. N-(5-Phospho-D-ribosyl)anthranilate:pyrophosphate (rxn00791), EC 2.4.2.18
   Anthranilate + PRPP -> PPi + N-5-phosphoribosyl-anthranilate  (cytosol)

13. N-(5-Phospho-beta-D-ribosyl)anthranilate ketol-isomerase (rxn02508), EC 5.3.1.24
   N-5-phosphoribosyl-anthranilate <-> 1-(2-carboxyphenylamino)-1-deoxyribulose 5-phosphate  (cytosol)

14. 1-(2-Carboxyphenylamino)-1-deoxy-D-ribulose-5-phosphate (rxn02507), EC 4.1.1.48
   H+ + 1-(2-carboxyphenylamino)-1-deoxyribulose 5-phosphate -> H2O + CO2 + Indoleglycerol phosphate  (cytosol)

15. Chorismate pyruvate-lyase (amino-accepting) (rxn00727), EC 4.1.3.27
   L-Glutamine + Chorismate -> Pyruvate + L-Glutamate + H+ + Anthranilate  (cytosol)

16. Chorismate pyruvatemutase (rxn01256), EC 5.4.99.5
   Chorismate -> Prephenate  (cytosol)

17. Prephenate hydro-lyase (decarboxylating) (rxn01000), EC 4.2.1.51, 4.2.1.91
   H+ + Prephenate -> H2O + CO2 + Phenylpyruvate  (cytosol)

18. Prephenate:NAD+ oxidoreductase(decarboxylating) (rxn01268), EC 1.3.1.12, 1.3.1.43, 1.3.1.52
   NAD + Prephenate -> NADH + CO2 + p-hydroxyphenylpyruvate  (cytosol)